# Kazachstania africana CBS 2517 (Kazaf1)

Carbohydrate-active enzymes of this genome, by CAZy family (JGI protein ids).
Taxonomy ID: 1071382
Lineage: cellular organisms; Eukaryota; Opisthokonta; Fungi; Dikarya; Ascomycota; saccharomyceta; Saccharomycotina; Saccharomycetes; Saccharomycetales; Saccharomycetaceae; Kazachstania; Kazachstania africana
PMID: 22123960
Glycoside Hydrolases (GH) in 52 proteins; GlycosylTransferases (GT) in 70 proteins; Carbohydrate Esterases (CE) in 1 proteins; Auxiliary Activitys (AA) in 7 proteins; Carbohydrate-Binding Modules (CBM) in 15 proteins

GH5
  4570
  92
  2347
  1242
  4351
  465
  2883
GH13+GH133
  1631
GH15
  5048
GH16
  4712
  2501
  1621
  1264
GH17
  4249
  2950
  5341
  2944
GH18
  3833
GH18+CBM19
  1146
  478
GH31
  4553
GH37
  2372
GH38
  2062
GH47
  3048
  2296
  3881
GH63
  4248
GH65
  1345
GH72
  2469
  1224
  1923
GH72+CBM43
  625
  2945
  5343
GH76
  5256
  1947
  208
GH81
  4924
GH132
  3226
  1012
  322
  4485
GHnc
  711
  4456
  2328
  4837
  2974
  3997
GT1
  4208
  4843
  3010
GT2
  4139
  2380
  4020
  4137
  1632
  752
GT3
  2739
  5283
GT4
  1909
  5058
  1370
GT8
  1959
  4400
GT15
  4094
  3750
  105
  3763
  1042
  4397
  978
  3770
  5033
GT20
  1973
  3116
  3202
  2558
GT22
  2075
  776
  2750
  3809
GT24
  3694
GT32
  3757
  4263
  1397
  109
GT33
  3218
GT34
  4065
  3736
GT35
  5325
GT39
  1203
  1379
  1378
  3066
  1679
  3897
  4452
GT48
  5342
  4280
  626
GT50
  3646
GT57
  3192
  496
GT58
  1578
GT59
  2019
GT62
  272
  4850
  5357
GT66
  4215
GT71
  4362
  2383
  1262
  3558
  1263
GT76
  2370
GT91
  346
  4345
  4468
CE4
  4200
AA1
  2654
  3357
AA2
  4389
AA6
  2350
  3579
  5315
  5017
CBM18+GH16
  3505
  1530
CBM21
  4581
  488
  1472
CBM48
  735
  4310
  3941
  5318
CBM48+GH13
  5008